One subsystem of Gut microbiome atlas model msp_0863, a genome-scale metabolic model of unclassified Lachnospiraceae (metagenomic species pangenome msp_0863): 7 reactions.
The model file names no subsystems; reactions are grouped by the subsystem or pathway that their identifiers have in BiGG, VMH, KEGG or MetaCyc, so a group may be only a fragment of its pathway.

- NAD + Formate -> NADH + CO2 in the cytosol. Formate:NAD+ oxidoreductase (EC 1.2.1.2), no gene assigned.
- H2O + 2-Phosphoglycolate -> Phosphate + H+ + Glycolate in the cytosol. 2-Phosphoglycolate phosphohydrolase (EC 3.1.3.18), no gene assigned.
- O2 + Glycolate -> H2O2 + Glyoxalate in the cytosol. (S)-2-Hydroxy-acid:oxygen 2-oxidoreductase (EC 1.1.3.15), no gene assigned.
- NADH + Glyoxalate + H+ -> NAD + Glycolate in the cytosol. Glycolate:NAD+ oxidoreductase (EC 1.1.1.26, 1.1.1.29), no gene assigned.
- NAD + 1,2-Ethanediol <-> NADH + H+ + Glycolaldehyde in the cytosol. Glycol:NAD+ oxidoreductase (EC 1.1.1.77), no gene assigned.
- H2O + NAD + Glycolaldehyde -> NADH + 2 H+ + Glycolate in the cytosol. glycolaldehyde:NAD+ oxidoreductase (EC 1.2.1.21), no gene assigned.
- 2-Oxoglutarate + L-Glutamine + 2 H+ + 2 Reducedferredoxin -> 2 L-Glutamate + 2 Oxidizedferredoxin in the cytosol. L-Glutamate:ferredoxin oxidoreductase (transaminating) (EC 1.4.7.1), no gene assigned.

Subsystem: Glyoxylate and dicarboxylate metabolism